Complex: Predicted complex SNO1-SNZ1-SNZ3-YHI9
Organism: Saccharomyces cerevisiae S288C
Complex Portal accession: CPX-27668

Components:
YHI9 (Uncharacterized isomerase YHI9, UniProt P38765)
SNZ3 (Probable pyridoxal 5'-phosphate synthase subunit SNZ3, UniProt P43545)
SNO1 (Pyridoxal 5'-phosphate synthase subunit SNO1, UniProt Q03144)
SNZ1 (Pyridoxal 5'-phosphate synthase subunit SNZ1, UniProt Q03148)

Evidence: machine learning method evidence used in automatic assertion (ECO:0008004)